# Aminoacyl-tRNA biosynthesis - Brevibacterium casei
KEGG pathway bcau00970
Organism: Brevibacterium casei (Prokaryotes > Bacteria > Actinomycetota > Brevibacterium)
The steps and any description are KEGG's general ones. This genome's genes are matched to them by orthology.
Only part of this genome's gene assignments is listed here.
Class: Genetic Information Processing > Translation

[Reactions]
* L-Alanine => L-Alanyl-tRNA. ATP + L-Alanine + tRNA(Ala) <=> AMP + Diphosphate + L-Alanyl-tRNA (R03038, EC 6.1.1.7). Catalysed by alanyl-tRNA synthetase: alaS (I6G59_13495).
* L-Asparaginyl-tRNA(Asn) => L-Aspartyl-tRNA(Asn). L-Asparaginyl-tRNA(Asn) + L-Glutamate + Orthophosphate + ADP <=> L-Aspartyl-tRNA(Asn) + L-Glutamine + ATP + H2O (R04212, EC 6.3.5.6). Catalysed by aspartyl-tRNA(Asn)/glutamyl-tRNA(Gln) amidotransferase subunit B: gatB (I6G59_15875); aspartyl-tRNA(Asn)/glutamyl-tRNA(Gln) amidotransferase subunit C: gatC (I6G59_15885).
* Glutaminyl-tRNA => L-Glutamyl-tRNA(Gln). Glutaminyl-tRNA + L-Glutamate + Orthophosphate + ADP <=> L-Glutamyl-tRNA(Gln) + L-Glutamine + ATP + H2O (R03905, EC 6.3.5.7). Catalysed by aspartyl-tRNA(Asn)/glutamyl-tRNA(Gln) amidotransferase subunit B: gatB; aspartyl-tRNA(Asn)/glutamyl-tRNA(Gln) amidotransferase subunit C: gatC.
* L-Leucine => L-Leucyl-tRNA. ATP + L-Leucine + tRNA(Leu) <=> AMP + Diphosphate + L-Leucyl-tRNA (R03657, EC 6.1.1.4). Catalysed by leucyl-tRNA synthetase: I6G59_13760.
* L-Lysine => L-Lysyl-tRNA. ATP + L-Lysine + tRNA(Lys) <=> AMP + Diphosphate + L-Lysyl-tRNA (R03658, EC 6.1.1.6). Catalysed by lysyl-tRNA synthetase, class II: lysX (I6G59_08045), lysS (I6G59_08135).
* L-Proline => L-Prolyl-tRNA(Pro). ATP + L-Proline + tRNA(Pro) <=> AMP + Diphosphate + L-Prolyl-tRNA(Pro) (R03661, EC 6.1.1.15). Catalysed by prolyl-tRNA synthetase: I6G59_15135.
* L-Serine => L-Seryl-tRNA(Ser). ATP + L-Serine + tRNA(Ser) <=> AMP + Diphosphate + L-Seryl-tRNA(Ser) (R03662, EC 6.1.1.11). Catalysed by seryl-tRNA synthetase: serS (I6G59_01775).
* L-Tryptophan => L-Tryptophanyl-tRNA(Trp). ATP + L-Tryptophan + tRNA(Trp) <=> AMP + Diphosphate + L-Tryptophanyl-tRNA(Trp) (R03664, EC 6.1.1.2). Catalysed by tryptophanyl-tRNA synthetase: trpS (I6G59_05290), trpS (I6G59_09140).
* L-Valine => L-Valyl-tRNA(Val). ATP + L-Valine + tRNA(Val) <=> AMP + Diphosphate + L-Valyl-tRNA(Val) (R03665, EC 6.1.1.9). Catalysed by valyl-tRNA synthetase: valS (I6G59_11585).
* L-Aspartate => L-Aspartyl-tRNA(Asp). tRNA(Asp) + L-Aspartate + ATP <=> L-Aspartyl-tRNA(Asp) + Diphosphate + AMP (R05577, EC 6.1.1.12). Catalysed by aspartyl-tRNA synthetase: aspS (I6G59_13510).
* L-Glutamate => L-Glutamyl-tRNA(Glu). tRNA(Glu) + L-Glutamate + ATP <=> L-Glutamyl-tRNA(Glu) + Diphosphate + AMP (R05578, EC 6.1.1.17). Catalysed by glutamyl-tRNA synthetase: gluQRS (I6G59_12010), I6G59_15625.
* L-Serine => L-Seryl-tRNA(Sec). ATP + L-Serine + tRNA(Sec) <=> AMP + Diphosphate + L-Seryl-tRNA(Sec) (R08218, EC 6.1.1.11). Catalysed by seryl-tRNA synthetase: serS.

[Other genes on the map]
* I6G59_13630: tRNA-Cys [K14222]
* I6G59_03485: tRNA-Sec [K14238]
